Organism: Canis lupus familiaris

Receptors in cell-cell communication lists:
1. COL13A1: listed by ConnectomeDB2025; inferred from the human pair; PMID 11956183
2. LGR4: listed by ConnectomeDB2025; inferred from the human pair; PMID 36354004

Ligand: NID2